Galactose metabolism in Scleroderma citrinum Foug A

Class: Carbohydrate metabolism. Proteins placed by automatic annotation (unreviewed entries).

Member: galactokinase (EC 2.7.1.6). Genes: SCLCIDRAFT_126328 (A0A0C3DF85)
  alpha-D-galactose + ATP = alpha-D-galactose 1-phosphate + ADP + H(+) [RHEA:13553]
Other members. Genes: SCLCIDRAFT_1219354 (A0A0C3DNT6)
